Porphyrin metabolism - Sulfidibacter corallicola
KEGG pathway scor00860
Organism: Sulfidibacter corallicola (Prokaryotes > Bacteria > Acidobacteriota > Sulfidibacter)
Derived from the reference map by orthology, which does not show that the pathway is active here.
Class: Metabolism > Metabolism of cofactors and vitamins

[Heme biosynthesis, plants and bacteria, glutamate => heme (module M00121, complete in this genome)]
1) L-Glutamate => L-Glutamyl-tRNA(Glu). tRNA(Glu) + L-Glutamate + ATP <=> L-Glutamyl-tRNA(Glu) + Diphosphate + AMP (R05578, EC 6.1.1.17). Catalysed by glutamyl-tRNA synthetase: gluQ (J3U87_18110), J3U87_34865.
2) L-Glutamyl-tRNA(Glu) => (S)-4-Amino-5-oxopentanoate. L-Glutamyl-tRNA(Glu) + NADPH + H+ <=> (S)-4-Amino-5-oxopentanoate + tRNA(Glu) + NADP+ (R04109, EC 1.2.1.70). Catalysed by glutamyl-tRNA reductase: J3U87_05390, hemA (J3U87_16635).
3) (S)-4-Amino-5-oxopentanoate => 5-Aminolevulinate. 5-Aminolevulinate <=> (S)-4-Amino-5-oxopentanoate (R02272, EC 5.4.3.8). Catalysed by glutamate-1-semialdehyde 2,1-aminomutase: J3U87_23375, J3U87_16650.
4) 5-Aminolevulinate => Porphobilinogen. 2 5-Aminolevulinate <=> Porphobilinogen + 2 H2O (R00036, EC 4.2.1.24). Catalysed by porphobilinogen synthase: hemB (J3U87_14950).
5) Porphobilinogen => Hydroxymethylbilane. 4 Porphobilinogen + H2O <=> Hydroxymethylbilane + 4 Ammonia (R00084, EC 2.5.1.61). Catalysed by hydroxymethylbilane synthase: hemC (J3U87_16640).
6) Hydroxymethylbilane => Uroporphyrinogen III. Hydroxymethylbilane <=> Uroporphyrinogen III + H2O (R03165, EC 4.2.1.75). Catalysed by uroporphyrinogen-III synthase: J3U87_16645.
7) Uroporphyrinogen III => Coproporphyrinogen III. Uroporphyrinogen III <=> Coproporphyrinogen III + 4 CO2 (R03197, EC 4.1.1.37). Catalysed by uroporphyrinogen decarboxylase: hemE (J3U87_16655).
8) Coproporphyrinogen III => Protoporphyrinogen IX. Coproporphyrinogen III + Oxygen <=> Protoporphyrinogen IX + 2 CO2 + 2 H2O (R03220, EC 1.3.3.3). Catalysed by coproporphyrinogen III oxidase: hemF (J3U87_04840). Alternatively: Coproporphyrinogen III + 2 S-Adenosyl-L-methionine <=> Protoporphyrinogen IX + 2 CO2 + 2 L-Methionine + 2 5'-Deoxyadenosine (R06895, EC 1.3.98.3). Catalysed by oxygen-independent coproporphyrinogen III oxidase: J3U87_31930, hemN (J3U87_29465).
9) Protoporphyrinogen IX => Protoporphyrin. Protoporphyrinogen IX + 3 Oxygen <=> Protoporphyrin + 3 Hydrogen peroxide (R03222, EC 1.3.3.4). Catalysed by protoporphyrinogen/coproporphyrinogen III oxidase: hemG (J3U87_23240). Alternatively: Protoporphyrinogen IX + 3 Acceptor <=> Protoporphyrin + 3 Reduced acceptor (R12605, EC 1.3.99.-). Catalysed by protoporphyrinogen IX oxidase: hemJ (J3U87_16660).
10) Protoporphyrin => Heme. Protoporphyrin + Fe2+ <=> Heme + 2 H+ (R00310, EC 4.98.1.1). Catalysed by protoporphyrin/coproporphyrin ferrochelatase: hemH (J3U87_14970).

[Cobalamin biosynthesis, cobyrinate a,c-diamide => cobalamin (module M00122, partly present)]
1) Cob(II)yrinate a,c diamide => Adenosyl cobyrinate a,c diamide. 2 ATP + 2 Cob(II)yrinate a,c diamide + [Reduced NADPH---hemoprotein reductase] <=> 2 Triphosphate + 2 Adenosyl cobyrinate a,c diamide + [Oxidized NADPH---hemoprotein reductase] (R12184, EC 2.5.1.17). Catalysed by cob(I)alamin adenosyltransferase: J3U87_15925.
2) Adenosyl cobyrinate a,c diamide => Adenosyl cobyrinate hexaamide. Adenosyl cobyrinate a,c diamide + 4 L-Glutamine + 4 ATP + 4 H2O <=> Adenosyl cobyrinate hexaamide + 4 L-Glutamate + 4 Orthophosphate + 4 ADP (R05225, EC 6.3.5.10). Catalysed by adenosylcobyric acid synthase: J3U87_09665.
3) Adenosyl cobyrinate hexaamide => Adenosyl cobinamide. Reaction R07302. No gene is listed for this step.
4) Adenosyl cobinamide => Adenosyl cobinamide phosphate. Adenosyl cobinamide + ATP <=> Adenosyl cobinamide phosphate + ADP (R05221, EC 2.7.1.156). Catalysed by adenosylcobinamide kinase / adenosylcobinamide-phosphate guanylyltransferase: cobU (J3U87_19445). Alternatively: Adenosyl cobinamide + GTP <=> Adenosyl cobinamide phosphate + GDP (R06558, EC 2.7.1.156). Catalysed by adenosylcobinamide kinase / adenosylcobinamide-phosphate guanylyltransferase: cobU.
5) Adenosyl cobinamide phosphate => Adenosine-GDP-cobinamide. Adenosyl cobinamide phosphate + GTP <=> Adenosine-GDP-cobinamide + Diphosphate (R05222, EC 2.7.7.62). Catalysed by adenosylcobinamide kinase / adenosylcobinamide-phosphate guanylyltransferase: cobU.
6) New starting compound: Dimethylbenzimidazole => N1-(5-Phospho-alpha-D-ribosyl)-5,6-dimethylbenzimidazole. Nicotinate D-ribonucleotide + Dimethylbenzimidazole <=> Nicotinate + N1-(5-Phospho-alpha-D-ribosyl)-5,6-dimethylbenzimidazole + H+ (R04148, EC 2.4.2.21). Catalysed by nicotinate-nucleotide--dimethylbenzimidazole phosphoribosyltransferase: cobT (J3U87_07950).
7) N1-(5-Phospho-alpha-D-ribosyl)-5,6-dimethylbenzimidazole => alpha-Ribazole. N1-(5-Phospho-alpha-D-ribosyl)-5,6-dimethylbenzimidazole + H2O <=> alpha-Ribazole + Orthophosphate (R04594, EC 3.1.3.73). Catalysed by alpha-ribazole phosphatase: J3U87_07940.
8) Adenosine-GDP-cobinamide + alpha-Ribazole => Cobamide coenzyme. Cobamide coenzyme + GMP <=> Adenosine-GDP-cobinamide + alpha-Ribazole (R05223, EC 2.7.8.26). Catalysed by adenosylcobinamide-GDP ribazoletransferase: J3U87_07945.

[Heme biosynthesis, bacteria, glutamyl-tRNA => coproporphyrin III => heme (module M00926, partly present)]
1) L-Glutamyl-tRNA(Glu) => (S)-4-Amino-5-oxopentanoate. Reaction R04109 (J3U87_05390, hemA), as in step 2 of module M00121.
2) (S)-4-Amino-5-oxopentanoate => 5-Aminolevulinate. Reaction R02272 (J3U87_23375, J3U87_16650), as in step 3 of module M00121.
3) 5-Aminolevulinate => Porphobilinogen. Reaction R00036 (hemB), as in step 4 of module M00121.
4) Porphobilinogen => Hydroxymethylbilane. Reaction R00084 (hemC), as in step 5 of module M00121.
5) Hydroxymethylbilane => Uroporphyrinogen III. Reaction R03165 (J3U87_16645), as in step 6 of module M00121.
6) Uroporphyrinogen III => Coproporphyrinogen III. Reaction R03197 (hemE), as in step 7 of module M00121.
7) Coproporphyrinogen III => Coproporphyrin III. Coproporphyrinogen III + 3 Oxygen <=> Coproporphyrin III + 3 Hydrogen peroxide (R04178, EC 1.3.3.15). Catalysed by protoporphyrinogen/coproporphyrinogen III oxidase: hemG.
8) Coproporphyrin III => Fe-coproporphyrin III. Fe-coproporphyrin III + 2 H+ <=> Coproporphyrin III + Fe2+ (R11329, EC 4.99.1.9). Catalysed by protoporphyrin/coproporphyrin ferrochelatase: hemH.
9) Fe-coproporphyrin III => Heme. Reaction R11522. No gene is listed for this step.

[Siroheme biosynthesis, glutamyl-tRNA => siroheme (module M00846, partly present)]
1) L-Glutamyl-tRNA(Glu) => (S)-4-Amino-5-oxopentanoate. Reaction R04109 (J3U87_05390, hemA), as in step 2 of module M00121.
2) (S)-4-Amino-5-oxopentanoate => 5-Aminolevulinate. Reaction R02272 (J3U87_23375, J3U87_16650), as in step 3 of module M00121.
3) 5-Aminolevulinate => Porphobilinogen. Reaction R00036 (hemB), as in step 4 of module M00121.
4) Porphobilinogen => Hydroxymethylbilane. Reaction R00084 (hemC), as in step 5 of module M00121.
5) Hydroxymethylbilane => Uroporphyrinogen III. Reaction R03165 (J3U87_16645), as in step 6 of module M00121.
6) Uroporphyrinogen III => Precorrin 2. 2 S-Adenosyl-L-methionine + Uroporphyrinogen III <=> 2 S-Adenosyl-L-homocysteine + Precorrin 2 (R03194, EC 2.1.1.107). Catalysed by uroporphyrin-III C-methyltransferase: cobA (J3U87_32775), cobA (J3U87_13765).
7) Precorrin 2 => Sirohydrochlorin. Precorrin 2 + NAD+ <=> Sirohydrochlorin + NADH + H+ (R03947, EC 1.3.1.76). Catalysed by precorrin-2 dehydrogenase: J3U87_32740.
8) Sirohydrochlorin => Siroheme. Reaction R02864. No gene is listed for this step.

[Heme biosynthesis, archaea, siroheme => heme (module M00847, partly present)]
1) Siroheme => 12,18-Didecarboxysiroheme. Siroheme <=> 12,18-Didecarboxysiroheme + 2 CO2 (R12000, EC 4.1.1.111). Catalysed by siroheme decarboxylase: J3U87_32750, J3U87_32755, J3U87_32760, J3U87_32765.
2) 12,18-Didecarboxysiroheme => Fe-coproporphyrin III. Reaction R12001. No gene is listed for this step.
3) Fe-coproporphyrin III => Heme. Fe-coproporphyrin III + 2 S-Adenosyl-L-methionine <=> Heme + 2 CO2 + 2 5'-Deoxyadenosine + 2 L-Methionine (R12002, EC 1.3.98.6). Catalysed by AdoMet-dependent heme synthase: J3U87_23245.

[Further reactions]
  Cobalt-factor III => Cobalt-precorrin 4. S-Adenosyl-L-methionine + Cobalt-factor III + Reduced acceptor <=> S-Adenosyl-L-homocysteine + Cobalt-precorrin 4 + Acceptor (R11580, EC 2.1.1.272). Catalysed by precorrin-3B C17-methyltransferase / cobalt-factor III methyltransferase: J3U87_05325.
  Cobyrinate => Cob(II)yrinate a,c diamide. Cobyrinate + 2 L-Glutamine + 2 ATP + 2 H2O <=> Cob(II)yrinate a,c diamide + 2 L-Glutamate + 2 ADP + 2 Orthophosphate (R05815, EC 6.3.5.11). Catalysed by cobyrinic acid a,c-diamide synthase: J3U87_29445.
  Precorrin 3B => Precorrin 4. S-Adenosyl-L-methionine + Precorrin 3B <=> S-Adenosyl-L-homocysteine + Precorrin 4 (R05180, EC 2.1.1.131). Catalysed by precorrin-3B C17-methyltransferase / cobalt-factor III methyltransferase: J3U87_05325.
  Hydrogenobyrinate => Hydrogenobyrinate a,c diamide. Hydrogenobyrinate + 2 L-Glutamine + 2 ATP + 2 H2O <=> Hydrogenobyrinate a,c diamide + 2 Orthophosphate + 2 L-Glutamate + 2 ADP (R05224, EC 6.3.5.9). Catalysed by cobyrinic acid a,c-diamide synthase: J3U87_29445.
  Cob(I)yrinate a,c diamide => Adenosyl cobyrinate a,c diamide. Cob(I)yrinate a,c diamide + ATP <=> Adenosyl cobyrinate a,c diamide + Triphosphate (R05220, EC 2.5.1.17). Catalysed by cob(I)alamin adenosyltransferase: J3U87_15925.
  Uroporphyrinogen I => Coproporphyrinogen I. Uroporphyrinogen I <=> Coproporphyrinogen I + 4 CO2 (R04972, EC 4.1.1.37). Catalysed by uroporphyrinogen decarboxylase: hemE.
  Fe2+ => Fe3+. Oxygen + 4 Fe2+ + 4 H+ <=> 4 Fe3+ + 2 H2O (R00078, EC 1.16.3.1). Catalysed by bacterioferritin: bfr (J3U87_30770).
  Heme => Heme O. Heme + H2O + trans,trans-Farnesyl diphosphate <=> Heme O + Diphosphate (R07411, EC 2.5.1.141). Catalysed by heme o synthase: cyoE (J3U87_11285).
  Heme O => Heme A. Heme O + H2O + 2 Acceptor <=> Heme A + 2 Reduced acceptor (R07412, EC 1.17.99.9). Catalysed by heme a synthase: J3U87_21000.
  Dihydro-heme d1 => Heme d1. Dihydro-heme d1 + Acceptor <=> Heme d1 + Reduced acceptor (R12698). Catalysed by dihydro-heme d1 dehydrogenase: J3U87_32780.
  Cob(I)alamin => Cobamide coenzyme. ATP + Cob(I)alamin <=> Triphosphate + Cobamide coenzyme (R01492, EC 2.5.1.17). Catalysed by cob(I)alamin adenosyltransferase: J3U87_15925.
  Cobinamide => Adenosyl cobinamide. ATP + Cobinamide <=> Triphosphate + Adenosyl cobinamide (R07268, EC 2.5.1.17). Catalysed by cob(I)alamin adenosyltransferase: J3U87_15925.

[Modules complete in this genome]
  Heme biosynthesis, plants and bacteria, glutamate => heme (M00121)
